Other types of O-glycan biosynthesis - Poecilia reticulata (guppy)
KEGG pathway pret00514
Organism: Poecilia reticulata (guppy) (Eukaryotes > Animals > Fishes > other Teleostei)
Projected from a reference pathway through KEGG orthologs, so not all of it need apply to this organism.
Class: Metabolism > Glycan biosynthesis and metabolism

O-linked glycosylation is the attachment of monosaccharides to the hydroxyl groups of amino acids, mostly serine and threonine, and is found in eukaryotes, archaea and bacteria. O-glycans exhibit diverse types of modifications where the innermost monosaccharide is N-acetylgalactosamine (map00512), mannose in mammals (map00515), and others (this map) including N-acetylglucosamine, fucose, glucose, galactose, mannose in yeast and arabinose in plants.

Reactions
- UDP-alpha-D-galactose + Procollagen 5-hydroxy-L-lysine <=> UDP + 5-(D-Galactosyloxy)-L-lysine-procollagen (R03380, EC 2.4.1.50). Catalysed by collagen beta-1,O-galactosyltransferase: 103463461, colgalt2b (103463619), colgalt1a (103468763), cercam (103473628); lysyl hydroxylase/galactosyltransferase/glucosyltransferase: plod3 (103460325).
- UDP-glucose + 5-(D-Galactosyloxy)-L-lysine-procollagen <=> UDP + 1,2-D-Glucosyl-5-D-(galactosyloxy)-L-lysine-procollagen (R04491, EC 2.4.1.66). Catalysed by lysyl hydroxylase/galactosyltransferase/glucosyltransferase: plod3.
- UDP-N-acetyl-D-galactosamine + [Protein]-L-serine <=> UDP + Tn antigen (R05907, EC 2.4.1.41). Catalysed by polypeptide N-acetylgalactosaminyltransferase: galnt14 (103457300), galnt16 (103458217), galnt8 (103459171), galnt11 (103460161), galnt13 (103461676), galnt5 (103461680), galnt3 (103461707), galnt18b (103462472), galnt2 (103462803), 103466266, galnt6 (103467317), 103467626, galnt9 (103469726), galnt7 (103470481), galnt12 (103472292), galnt4 (103472293), galnt17 (103475142), 103476252, galnt10 (103476255), galnt1 (103478714), 103481177, 103481321.
- UDP-D-galactose + Tn antigen <=> UDP + Thomsen-Friedenreich antigen (R05908, EC 2.4.1.122). Catalysed by glycoprotein-N-acetylgalactosamine 3-beta-galactosyltransferase: c1galt1lb (103465384), c1galt1la (103467345), c1galt1a (103471939); C1GALT1-specific chaperone 1: c1galt1c1 (103471558).
- Dolichyl phosphate D-mannose + [Protein]-L-serine <=> Dolichyl phosphate + G13027 (R07620, EC 2.4.1.109). Catalysed by dolichyl-phosphate-mannose-protein mannosyltransferase: pomt2 (103458498), pomt1 (103460403).
- UDP-D-xylose + G13051 <=> UDP + G03532 (R09290, EC 2.4.2.42). Catalysed by UDP-D-xylose:beta-D-glucoside alpha-1,3-D-xylosyltransferase: gxylt1b (103459445), gxylt2 (103465606), gxylt1a (103465830).
- GDP-L-fucose + [Protein]-L-serine <=> GDP + G13052 (R09295, EC 2.4.1.221). Catalysed by peptide-O-fucosyltransferase: pofut2 (103461626), pofut1 (103466930).
- UDP-N-acetyl-D-glucosamine + G13052 <=> UDP + G13053 (R09296, EC 2.4.1.222). Catalysed by fringe: lfng (103468664), mfng (103480636), rfng (103482187).
- CMP-N-acetylneuraminate + G13054 <=> CMP + G05914 (R09297, EC 2.4.3.6). Catalysed by N-acetyllactosaminide alpha-2,3-sialyltransferase (sialyltransferase 6): st3gal3b (103479140).
- CMP-N-acetylneuraminate + G13054 <=> CMP + G10982 (R09298, EC 2.4.3.1). Catalysed by beta-galactoside alpha-2,6-sialyltransferase (sialyltransferase 1): st6gal1 (103476390); beta-galactoside alpha-2,6-sialyltransferase (sialyltransferase 2): st6gal2a (103480039).
- UDP-D-galactose + G13053 <=> UDP + G13054 (R09299, EC 2.4.1.-). Catalysed by beta-1,4-galactosyltransferase 1: 103456521, 103457015, 103457016, 103457033, 103457329, b4galt1l (103471786); beta-1,4-galactosyltransferase 2: b4galt2 (103479896); beta-1,4-galactosyltransferase 3: b4galt3 (103467443), 103477521.
- UDP-N-acetyl-D-glucosamine + [Protein]-L-serine <=> UDP + G12573 (R09304, EC 2.4.1.255). Catalysed by protein O-GlcNAc transferase: ogt.1 (103471170); EGF domain-specific O-GlcNAc transferase: eogt (103465051).
- UDP-D-glucose + [Protein]-L-serine <=> UDP + G13051 (R09315, EC 2.4.1.376). Catalysed by EGF-domain serine glucosyl/xylosyltransferase: poglut1 (103476691).
- UDP-D-xylose + G03532 <=> UDP + G10913 (R12637, EC 2.4.2.62). Catalysed by xylosyl alpha-1,3-xylosyltransferase: xxylt1 (103463487).

Other genes on the map
- pofut4 (103471166): peptide-O-fucosyltransferase [K11257; EC 2.4.1.221]
